UMP biosynthesis via salvage pathway in Cryobacterium serini

Class: Pyrimidine metabolism. Proteins placed by automatic annotation (unreviewed entries).

Sub-pathway: UMP from uracil
Step 1 of 1: uracil phosphoribosyltransferase (EC 2.4.2.9). Genes: upp (E3T51_12015, A0A4R9BJK5)
  UMP + diphosphate = 5-phospho-alpha-D-ribose 1-diphosphate + uracil [RHEA:13017]
